# Cornified envelope formation - Fopius arisanus
KEGG pathway fas04382
Organism: Fopius arisanus (Eukaryotes > Animals > Insects > Hymenoptera)
Derived from the reference map by orthology, which does not show that the pathway is active here.
Class: Organismal Systems > Development and regeneration

[Genes]
- pyd (105262858): tight junction protein ZO-1 isoform X1 [K05701]
- shot (105272282): microtubule-actin cross-linking factor 1 isoform X1 [K10382]
- LanA (105268737): laminin subunit alpha [K06240]
- 105273520: collagen alpha-1(IV) chain [K06237]
- Col4a1 (105273521): collagen alpha-1(IV) chain [K06237]
- Liprin-gamma (105265205): liprin-beta-1 isoform X1 [K28344]
- 105263938: hemocyte protein-glutamine gamma-glutamyltransferase-like [K05619; EC 2.3.2.13]
- Tg (105264772): annulin isoform X1 [K05619; EC 2.3.2.13]
- 105269120: elongation of very long chain fatty acids protein 1-like [K10247; EC 2.3.1.199]
- 105263605: elongation of very long chain fatty acids protein 4-like isoform X1 [K10249; EC 2.3.1.199]
- Fatp3 (105266612): long-chain fatty acid transport protein 4-like [K08745; EC 6.2.1.-]
- Fatp1 (105273432): long-chain fatty acid transport protein 4 [K08745; EC 6.2.1.-]
- 105273434: long-chain fatty acid transport protein 4-like [K08745; EC 6.2.1.-]
- Spt-I (105263458): serine palmitoyltransferase 1 [K00654; EC 2.3.1.50]
- lace (105271605): serine palmitoyltransferase 2 [K00654; EC 2.3.1.50]
- Kdsr (105271149): 3-ketodihydrosphingosine reductase [K04708; EC 1.1.1.102]
- GlcT (105272063): ceramide glucosyltransferase [K00720; EC 2.4.1.80]
- 105267829: glucosylceramidase-like [K01201; EC 3.2.1.45]
- 105273916: non-lysosomal glucosylceramidase [K17108; EC 3.2.1.45]
- mts (105267334): serine/threonine-protein phosphatase 2A catalytic subunit alpha isoform [K04382; EC 3.1.3.16]
- Pp2A-29B (105272100): serine/threonine-protein phosphatase 2A 65 kDa regulatory subunit [K03456]
- tws (105264149): serine/threonine-protein phosphatase 2A 55 kDa regulatory subunit [K04354]
- 105266795: uncharacterized protein LOC105266795 [K11583]
- 105274210: serine/threonine-protein phosphatase 2A regulatory subunit B'' subunit gamma-like [K11583]
- 105268562: serine/threonine-protein phosphatase 2A 56 kDa regulatory subunit gamma isoform-like isoform X1 [K11584]
- wdb (105270636): serine/threonine-protein phosphatase 2A 56 kDa regulatory subunit epsilon isoform [K11584]
- 105268929: furin-like protease 1, isoform 1-CRR [K01349; EC 3.4.21.75]
- 105264009: bleomycin hydrolase [K01372; EC 3.4.22.40]
